A KEGG organism pathway
Organism: Myotis yumanensis (Yuma myotis) (Eukaryotes > Animals > Mammals > Chiroptera)
The steps and any description are KEGG's general ones. This genome's genes are matched to them by orthology.

## Genes
IL5RA (138992591): interleukin-5 receptor subunit alpha [K05067]
IL7 (138992948): interleukin-7 isoform X1 [K05431]
ITGB3 (138994073): integrin beta-3 isoform X1 [K06493]
CD7 (138994286): T-cell antigen CD7 [K06457]
GP1BA (138994464): platelet glycoprotein Ib alpha chain [K06261]
ITGA3 (138994774): integrin alpha-3 [K06482]
CSF3 (138995032): granulocyte colony-stimulating factor [K05423]
ITGA2B (138995118): integrin alpha-IIb isoform X1 [K06476]
138995363: T-cell surface glycoprotein CD1 [K06448]
138995374: T-cell surface glycoprotein CD1 [K06448]
CD2 (138995399): T-cell surface antigen CD2 [K06449]
138995403: T-cell surface glycoprotein CD1 [K06448]
CSF1 (138995457): macrophage colony-stimulating factor 1 isoform X1 [K05453]
138995541: T-cell surface glycoprotein CD1 [K06448]
138995589: T-cell surface glycoprotein CD1 [K06448]
138995661: T-cell surface glycoprotein CD1 [K06448]
CD34 (138995770): hematopoietic progenitor cell antigen CD34 isoform X1 [K06474]
FCGR1A (138995803): high affinity immunoglobulin gamma Fc receptor I [K06498]
KIT (138995804): mast/stem cell growth factor receptor Kit isoform X1 [K05091; EC 2.7.10.1]
138995861: T-cell surface glycoprotein CD1 [K06448]
CR1 (138995877): complement receptor type 1 isoform X1 [K04011]
CR2 (138995878): complement receptor type 2 isoform X1 [K04012]
CD55 (138995881): complement decay-accelerating factor isoform X1 [K04006]
138995889: complement receptor type 2 [K04012]
IL6R (138996027): interleukin-6 receptor subunit alpha isoform X1 [K05055]
138996187: T-cell surface glycoprotein CD1 [K06448]
CD22 (138996845): B-cell receptor CD22 isoform X1 [K06467]
CD38 (138997444): ADP-ribosyl cyclase/cyclic ADP-ribose hydrolase 1 isoform X1 [K01242; EC 3.2.2.6, 2.4.99.20]
GP1BB (138997696): platelet glycoprotein Ib beta chain [K06262]
ANPEP (138998646): aminopeptidase N [K11140; EC 3.4.11.2]
138999308: uncharacterized protein [K06856]
138999617: CD33 antigen [K06473]
138999620: CD33 antigen [K06473]
FLT3LG (138999787): LOW QUALITY PROTEIN: fms-related tyrosine kinase 3 ligand [K05454]
CD37 (138999788): leukocyte antigen CD37 [K06475]
CSF2RA (139000540): granulocyte-macrophage colony-stimulating factor receptor subunit alpha isoform X1 [K05066]
IL3RA (139000558): interleukin-3 receptor subunit alpha [K04737]
139000572: granulocyte-macrophage colony-stimulating factor receptor alpha [K05066]
CSF3R (139001728): granulocyte colony-stimulating factor receptor [K05061]
THPO (139002665): LOW QUALITY PROTEIN: thrombopoietin [K06854]
TFRC (139003944): transferrin receptor protein 1 [K06503]
GP5 (139003982): platelet glycoprotein V [K06260]
MME (139004165): neprilysin [K01389; EC 3.4.24.11]
CD4 (139005705): T-cell surface glycoprotein CD4 [K06454]
IL2RA (139006358): interleukin-2 receptor subunit alpha [K05068]
FLT3 (139006772): receptor-type tyrosine-protein kinase FLT3 [K05092; EC 2.7.10.1]
KITLG (139006857): kit ligand isoform X1 [K05461]
ITGA5 (139007066): integrin alpha-5 [K06484]
CD9 (139007416): CD9 antigen [K06460]
EPO (139008193): erythropoietin [K05437]
ITGA2 (139008478): integrin alpha-2 [K06481]
ITGA1 (139008480): integrin alpha-1 [K06480]
IL7R (139008523): interleukin-7 receptor subunit alpha isoform X1 [K05072]
139009252: interleukin 4 receptor [K05071]
CD19 (139009268): B-lymphocyte antigen CD19 isoform X1 [K06465]
ITGAM (139009354): integrin alpha-M [K06461]
139009366: interleukin 4 receptor [K05071]
IL9R (139009533): interleukin-9 receptor [K05073]
IL4 (139010119): interleukin-4 [K05430]
IL3 (139010121): interleukin-3 [K04736]
CSF1R (139010328): macrophage colony-stimulating factor 1 receptor [K05090; EC 2.7.10.1]
CD14 (139010406): monocyte differentiation antigen CD14 [K04391]
IL5 (139010500): interleukin-5 [K05428]
GYPA (139010596): glycophorin-A isoform X1 [K06575]
EPOR (139010959): erythropoietin receptor isoform X1 [K05079]
FCER2 (139011287): low affinity immunoglobulin epsilon Fc receptor [K06468]
CSF2 (139011682): granulocyte-macrophage colony-stimulating factor [K05427]
139012600: MHC class II antigen [K06752]
139012601: MHC class II antigen [K06752]
139012602: MHC class II antigen [K06752]
139012604: MHC class II antigen [K06752]
139012605: MHC class II antigen [K06752]
139012606: MHC class II antigen [K06752]
139012607: MHC class II antigen [K06752]
139012608: MHC class II antigen [K06752]
139012635: MHC class II antigen [K06752]
139012640: MHC class II antigen [K06752]
139012644: MHC class II antigen [K06752]
139012645: MHC class II antigen [K06752]
139012647: MHC class II antigen [K06752]
139012648: MHC class II antigen [K06752]
139012649: MHC class II antigen [K06752]
139012650: MHC class II antigen [K06752]
139012651: MHC class II antigen [K06752]
139013270: MHC class II antigen [K06752]
139013271: MHC class II antigen [K06752]
139013272: MHC class II antigen [K06752]
139013273: MHC class II antigen [K06752]
TNF (139013297): tumor necrosis factor isoform X1 [K03156]
GP9 (139014434): platelet glycoprotein IX [K06263]
139014935: T-cell surface glycoprotein CD1 [K06448]
139014936: T-cell surface glycoprotein CD1 [K06448]
ITGA4 (139015186): integrin alpha-4 isoform X1 [K06483]
ITGA6 (139015231): integrin alpha-6 isoform X1 [K06485]
139015408: T-cell surface glycoprotein CD1 [K06448]
139015409: T-cell surface glycoprotein CD1 [K06448]
139015509: T-cell surface glycoprotein CD1 [K06448]
139015510: T-cell surface glycoprotein CD1 [K06448]
139015511: T-cell surface glycoprotein CD1 [K06448]
139015512: T-cell surface glycoprotein CD1 [K06448]
139015513: T-cell surface glycoprotein CD1 [K06448]
CD36 (139016471): platelet glycoprotein 4 [K06259]
IL6 (139016984): interleukin-6 [K05405]
CD3E (139017560): T-cell surface glycoprotein CD3 epsilon chain isoform X1 [K06451]
CD3D (139017562): T-cell surface glycoprotein CD3 delta chain [K06450]
CD5 (139017769): T-cell surface glycoprotein CD5 [K06455]
139017859: CD59 antigen [K04008]
CD3G (139018326): T-cell surface glycoprotein CD3 gamma chain [K06452]
139018853: CD59 antigen [K04008]
CD44 (139018864): CD44 antigen isoform X1 [K06256]
139018981: B-lymphocyte antigen CD20 [K06466]
CD8B (139019495): T-cell surface glycoprotein CD8 beta chain [K06459]
IL1B (139019504): interleukin-1 beta [K04519]
IL1A (139019505): interleukin-1 alpha [K04383]
IL1R2 (139019531): interleukin-1 receptor type 2 [K04387]
CD8A (139020075): T-cell surface glycoprotein CD8 alpha chain [K06458]
IL1R1 (139020135): interleukin-1 receptor type 1 isoform X1 [K04386]
IL11RA (139021090): interleukin-11 receptor subunit alpha [K05056]
DNTT (139021481): DNA nucleotidylexotransferase [K00977; EC 2.7.7.31]

This pathway is Hematopoietic cell lineage - Myotis yumanensis (Yuma myotis).
KEGG pathway myum04640
Class: Organismal Systems > Immune system

Blood-cell development progresses from a hematopoietic stem cell (HSC), which can undergo either self-renewal or differentiation into a multilineage committed progenitor cell: a common lymphoid progenitor (CLP) or a common myeloid progenitor (CMP). A CLP gives rise to the lymphoid lineage of white blood cells or leukocytes-the natural killer (NK) cells and the T and B lymphocytes. A CMP gives rise to the myeloid lineage, which comprises the rest of the leukocytes, the erythrocytes (red blood cells), and the megakaryocytes that produce platelets important in blood clotting. Cells undergoing these differentiation process express a stage- and lineage-specific set of surface markers. Therefore cellular stages are identified by the specific expression patterns of these genes.
